Organism: Botrytis porri. Proteins placed by automatic annotation (unreviewed entries).

Member: enoyl-CoA hydratase 2 (EC 4.2.1.119); (3R)-hydroxyacyl-CoA dehydrogenase (EC 1.1.1.n12). Genes: BPOR_0790g00040 (A0A4Z1K944)
  a (3R)-3-hydroxyacyl-CoA = a (2E)-enoyl-CoA + H2O [RHEA:26526]
  a (3R)-3-hydroxyacyl-CoA + NAD(+) = a 3-oxoacyl-CoA + NADH + H(+) [RHEA:32711]
Other members. Genes: BPOR_0400g00100 (A0A4Z1KH42)

Pathway: fatty acid beta-oxidation (lipid metabolism) in Botrytis porri.
